Lipoate biosynthesis in Shinella HZN7

Genome GCF_001652565.1 (Alphaproteobacteria); 2 of 3 orthologous groups present.

- LipA, Lipoate synthase (COG0320; EC 2.8.1.8): shn_RS09730 (WP_064330218.1, 325 aa)
- LipB, Lipoate-protein ligase B (COG0321; EC 2.3.1.181): shn_RS08965 (WP_064332508.1, 248 aa)
Not found in this genome: LplA (COG0095)
